DTDP-L-rhamnose biosynthesis in Frisingicoccus caecimuris

Class: Carbohydrate biosynthesis. Proteins placed by automatic annotation (unreviewed entries).

Member: dTDP-4-dehydrorhamnose 3,5-epimerase (EC 5.1.3.13). Genes: EV212_10711 (A0A4R2LCT8)
  dTDP-4-dehydro-6-deoxy-alpha-D-glucose = dTDP-4-dehydro-beta-L-rhamnose [RHEA:16969]
Other members. Genes: EV212_10713 (A0A4R2LAL7)
